Wybutosine-tRNA(Phe) biosynthesis in Trichoderma longibrachiatum ATCC 18648

Class: tRNA modification. Proteins placed by automatic annotation (unreviewed entries).

Member: tRNA 4-demethylwyosine synthase (AdoMet-dependent) (EC 4.1.3.44). Genes: M440DRAFT_1369893 (A0A2T4CGD4)
  N(1)-methylguanosine(37) in tRNA(Phe) + pyruvate + S-adenosyl-L-methionine = 4-demethylwyosine(37) in tRNA(Phe) + 5'-deoxyadenosine + L-methionine + CO2 + H2O [RHEA:36347]
Member: tRNA(Phe) (4-demethylwyosine(37)-C(7)) aminocarboxypropyltransferase (EC 2.5.1.114). Genes: M440DRAFT_1441402 (A0A2T4BV27)
  4-demethylwyosine(37) in tRNA(Phe) + S-adenosyl-L-methionine = 4-demethyl-7-[(3S)-3-amino-3-carboxypropyl]wyosine(37) in tRNA(Phe) + S-methyl-5'-thioadenosine + H(+) [RHEA:36355]
Member: tRNA(Phe) [7-(3-amino-3-carboxypropyl)wyosine(37)-O]-methyltransferase (EC 2.1.1.290); tRNA(Phe) {7-[3-amino-3-(methoxycarbonyl)propyl]wyosine(37)-N}-methoxycarbonyltransferase (EC 2.3.1.231). Genes: M440DRAFT_1471476 (A0A2T4BXW0)
  7-[(3S)-3-amino-3-carboxypropyl]wyosine(37) in tRNA(Phe) + S-adenosyl-L-methionine = 7-[(3S)-(3-amino-3-methoxycarbonyl)propyl]wyosine(37) in tRNA(Phe) + S-adenosyl-L-homocysteine [RHEA:36903]
  7-[(3S)-(3-amino-3-methoxycarbonyl)propyl]wyosine(37) in tRNA(Phe) + S-adenosyl-L-methionine + CO2 = wybutosine(37) in tRNA(Phe) + S-adenosyl-L-homocysteine + 2 H(+) [RHEA:37119]
